Organism: Xiphophorus maculatus. Proteins placed by automatic annotation (unreviewed entries).

Sub-pathway: betaine aldehyde from choline (cytochrome c reductase route)
Step 1 of 1: choline dehydrogenase (EC 1.1.99.1). Genes: ENSXMAG00000019281.2 (M4AXY1)
  choline + A = betaine aldehyde + AH2 [RHEA:17433]

Pathway: betaine biosynthesis via choline pathway (amine and polyamine biosynthesis) in Xiphophorus maculatus.
